MapMan bin: Chromatin organisation > DNA methylation > RNA-directed DNA methylation (RdDM) pathway > RNA polymerase-IV/V auxiliary factor (RDM4)
Species: Citrus clementina
Database: MapMan bin assignment (PLAZA 5.0)
Identifier: 12.5.1.6
Parent bin: Chromatin organisation > DNA methylation > RNA-directed DNA methylation (RdDM) pathway

Genes assigned to this bin (1):
- LOC18040977 (RNA-directed DNA methylation 4)
